Wybutosine-tRNA(Phe) biosynthesis in Sporothrix brasiliensis 5110

Class: tRNA modification. Proteins placed by automatic annotation (unreviewed entries).

Member: tRNA 4-demethylwyosine synthase (AdoMet-dependent) (EC 4.1.3.44). Genes: SPBR_02331 (A0A0C2J7M4)
  N(1)-methylguanosine(37) in tRNA(Phe) + pyruvate + S-adenosyl-L-methionine = 4-demethylwyosine(37) in tRNA(Phe) + 5'-deoxyadenosine + L-methionine + CO2 + H2O [RHEA:36347]
